# Multi-process regulation > phosphatidylinositol and inositol phosphate system > biosynthesis > phosphatidylinositol kinase activities > phosphatidylinositol 4-kinase (PI4K-beta)

Organism: Zea mays
Source: MapMan bin assignment (MapMan store resource 537)

Genes assigned to this bin (1):
- LOC103652867 (phosphatidylinositol 4-kinase beta 1)

Identifier: 27.6.1.4.4
Parent bin: Multi-process regulation > phosphatidylinositol and inositol phosphate system > biosynthesis > phosphatidylinositol kinase activities
